Inorganic Ion Transport and Metabolism in Chondromyces apiculatus DSM 436
Subsystem of EMBL GEMs Chondromyces apiculatus DSM 436, a genome-scale metabolic model of Chondromyces apiculatus DSM 436. It holds 28 reactions and 23 genes.
The model file names no subsystems; reactions are grouped by the subsystem or pathway that their identifiers have in BiGG, VMH, KEGG or MetaCyc, so a group may be only a fragment of its pathway.

- H+ [cytosol] + 2 Chloride [periplasm] => 2 Chloride [cytosol] + H+ [periplasm]. Chloride transport out via proton antiport (2:1) (periplasm), no gene assigned.
- Co2+ [cytosol] + H+ [periplasm] => H+ [cytosol] + Co2+ [periplasm]. Cobalt (Co+2) transport out via proton antiport (periplasm), encoded by WP_081865367.1.
- 4 Cu+ + 4 H+ + O2 => 4 Cu2+ + 2 H2O in the periplasm. Cuprous Oxidase (Cu+1) (EC 1.16.3), encoded by WP_081865032.1.
- ATP [cytosol] + Cu2+ [cytosol] + H2O [cytosol] => ADP [cytosol] + H+ [cytosol] + Phosphate [cytosol] + Cu2+ [periplasm]. Copper (Cu+2) ABC transporter (periplasm) (EC 3.6.3.4), encoded by WP_052375514.1.
- Enterochelin + UDPglucose => H+ + UDP + Enterobactin monoglycosylated in the cytosol. Glycosyl transferase, no gene assigned.
- UDPglucose + Enterobactin monoglycosylated => H+ + UDP + Salmochelin-S4 in the cytosol. Glycosyl transferase, no gene assigned.
- ATP [cytosol] + H2O [cytosol] + Fe2+ [periplasm] => ADP [cytosol] + Fe2+ [cytosol] + H+ [cytosol] + Phosphate [cytosol]. Iron (II) transport via ABC system (periplasm), encoded by WP_044238295.1.
- 4 Fe2+ + 4 H+ + O2 => 4 Fe3+ + 2 H2O in the periplasm. Ferroxidase (EC 1.16.3.1), encoded by WP_081865032.1.
- ATP [cytosol] + H2O [cytosol] + Magnesium [periplasm] => ADP [cytosol] + H+ [cytosol] + Magnesium [cytosol] + Phosphate [cytosol]. Magnesium (Mg+2) ABC transporter (ubtake, periplasm) (EC 3.6.3.2), encoded by WP_044247784.1 or WP_052375167.1.
- Mn2+ [cytosol] + H+ [periplasm] => H+ [cytosol] + Mn2+ [periplasm]. Manganese (Mn+2) transport out via proton antiport (periplasm), encoded by WP_081865367.1.
- Sodium [cytosol] + 2 H+ [periplasm] => 2 H+ [cytosol] + Sodium [periplasm]. Sodium proton antiporter (H:NA is 2) (periplasm), encoded by WP_044248136.1.
- Sodium [cytosol] + H+ [periplasm] => H+ [cytosol] + Sodium [periplasm]. Sodium transport out via proton antiport (cytoplasm to periplasm), encoded by WP_044249630.1 or WP_052376454.1 or WP_081865104.1.
- Ammonium [periplasm] <=> Ammonium [cytosol]. Ammonia reversible transport (periplasm), spontaneous (no gene).
- Nickel [cytosol] + H+ [periplasm] => H+ [cytosol] + Nickel [periplasm]. Nickle (Ni+2) transport out via proton antiport (periplasm), encoded by WP_081865367.1.
- O2 [periplasm] <=> O2 [cytosol]. O2 transport via diffusion (periplasm), spontaneous (no gene).
- H+ [periplasm] + Phosphate [periplasm] <=> H+ [cytosol] + Phosphate [cytosol]. Phosphate reversible transport via symport (periplasm), encoded by WP_044249713.1.
- ATP [cytosol] + H2O [cytosol] + Salmochelin-S4-Fe-III [periplasm] => ADP [cytosol] + H+ [cytosol] + Phosphate [cytosol] + Salmochelin-S4-Fe-III [cytosol]. Salmochelin S4 Fe III transport via ABC system periplasm, no gene assigned.
- Reduced FMN + 2 Salmochelin-S4-Fe-III => 2 Fe2+ + FMN + 2 H+ + 2 Salmochelin-S4 in the cytosol. Salmochelin S4 Fe III reduction Fe III unloading, no gene assigned.
- H+ [periplasm] + Salmochelin-S4 [periplasm] => H+ [cytosol] + Salmochelin-S4 [extracellular space]. Salmochelin S4 transport secretion periplasm, no gene assigned.
- H+ [periplasm] + Sulfate [periplasm] => H+ [cytosol] + Sulfate [cytosol]. Sulfate transport in via proton symport (periplasm to cytoplasm), encoded by WP_081865781.1.
- ATP [cytosol] + H2O [cytosol] + Sulfate [periplasm] => ADP [cytosol] + H+ [cytosol] + Phosphate [cytosol] + Sulfate [cytosol]. Sulfate transport via ABC system (periplasm) (EC 3.6.3.25), encoded by WP_044244982.1 and WP_044248093.1 and WP_044248094.1 and WP_081865513.1.
- ATP [cytosol] + H2O [cytosol] + Thiosulfate [periplasm] => ADP [cytosol] + H+ [cytosol] + Phosphate [cytosol] + Thiosulfate [cytosol]. Thiosulfate transport via ABC system (periplasm) (EC 3.6.3.25), no gene assigned.
- Zinc [cytosol] + H+ [periplasm] => H+ [cytosol] + Zinc [periplasm]. Zinc (Zn+2) transport out via proton antiport (periplasm), encoded by WP_081865367.1.
- Cadmium [cytosol] + H+ [periplasm] => H+ [cytosol] + Cadmium [periplasm]. Cadmium (Cd+2) transport out via proton antiport (periplasm), encoded by WP_081865367.1.
- Cadmium [periplasm] => Cadmium [cytosol]. Cadmium (+2) transport in via permease (no H+), no gene assigned.
- ATP [cytosol] + H2O [cytosol] + Potassium [periplasm] => ADP [cytosol] + H+ [cytosol] + Potassium [cytosol] + Phosphate [cytosol]. Potassium ABC transporter (periplasm) (EC 3.6.3.12), encoded by WP_044236229.1 and WP_044236231.1 and WP_044236233.1.
- Potassium [cytosol] + H+ [periplasm] => H+ [cytosol] + Potassium [periplasm]. Potassium transport out via proton antiport (periplasm), encoded by WP_044249628.1 or WP_044250169.1 or WP_081865104.1.
- H+ [periplasm] + Potassium [periplasm] => H+ [cytosol] + Potassium [cytosol]. Potassium transport in via proton symport (periplasm), encoded by WP_044248798.1 or WP_044249629.1.

Genes: WP_081865367.1, WP_081865032.1, WP_052375514.1, WP_044238295.1, WP_044236229.1, WP_044236231.1, WP_044236233.1, WP_044248798.1, WP_044249629.1, WP_044249628.1, WP_044250169.1, WP_081865104.1, WP_044247784.1, WP_052375167.1, WP_044248136.1, WP_044249630.1, WP_052376454.1, WP_044249713.1, WP_081865781.1, WP_044244982.1, WP_044248093.1, WP_044248094.1, WP_081865513.1